# Predicted complex APEH-KIR3DL3
Organism: Homo sapiens
Complex Portal accession: CPX-18410

Components:
APEH (Acylamino-acid-releasing enzyme, UniProt P13798)
KIR3DL3 (Killer cell immunoglobulin-like receptor 3DL3, UniProt Q8N743)

hu.MAP: huMAP3_14395.1
Evidence: machine learning method evidence used in automatic assertion (ECO:0008004)